Pathway: Biotin metabolism - Prevotella nigrescens
KEGG pathway pni00780
Organism: Prevotella nigrescens (Prokaryotes > Bacteria > Bacteroidota > Prevotella)
Genes are placed on KEGG's reference pathway by orthology. The organism may not use every step.
Only part of this genome's gene assignments is listed here.
Class: Metabolism > Metabolism of cofactors and vitamins

Biotin (vitamin H or vitamin B7) is the essential cofactor of biotin-dependent carboxylases, such as pyruvate carboxylase and acetyl-CoA carboxylase. Mammals cannot synthesize biotin, while in bacteria, fungi, and plants it is synthesized from pimelate thioester through different pathways. In E. coli and many organisms, pimelate thioester is derived from malonyl-ACP. The pathway starts with the methylation to malonyl-ACP methyl ester, followed by the fatty acid chain elongation cycle to form pimeloyl-ACP methyl ester, which is then demethylated to form pimeloyl-ACP. Pimeloyl-ACP is converted to biotin through the final four steps in the biotin bicyclic ring assembly, which are conserved among biotin-producing organisms. In B. subtilis, biotin is derived from pimeloyl-ACP formed by oxidative cleavage of long-chain acyl-ACPs. Some bacteria synthesize biotin from pimeloyl-CoA derived from pimelate. Biotin is covalently attached to biotin-dependent carboxylase by biotin protein ligase, also known as holocarboxylase synthase in mammals, to form an active holocarboxylase. After degradation of the biotinylated carboxylase into biocytin, it is further degraded by biotinidase to release free biotin, which is recycled in holocarboxylase synthesis. Biotin is catabolized by beta-oxidation of the valeric acid side chain or oxidation of sulfur in the heterocyclic ring.

## Reactions
* Malonyl-[acp] methyl ester => 3-Ketoglutaryl-[acp] methyl ester. Malonyl-[acp] methyl ester + Malonyl-[acyl-carrier protein] <=> 3-Ketoglutaryl-[acp] methyl ester + CO2 + Acyl-carrier protein (R10115, EC 2.3.1.179). Catalysed by 3-oxoacyl-[acyl-carrier-protein] synthase II: fabF (J5A59_04250).
* 3-Ketoglutaryl-[acp] methyl ester => 3-Hydroxyglutaryl-[acp] methyl ester. 3-Ketoglutaryl-[acp] methyl ester + NADPH + H+ <=> 3-Hydroxyglutaryl-[acp] methyl ester + NADP+ (R10116, EC 1.1.1.100). Catalysed by 3-oxoacyl-[acyl-carrier protein] reductase: fabG (J5A59_01200).
* Glutaryl-[acp] methyl ester => 3-Ketopimeloyl-[acp] methyl ester. Glutaryl-[acp] methyl ester + Malonyl-[acyl-carrier protein] <=> 3-Ketopimeloyl-[acp] methyl ester + CO2 + Acyl-carrier protein (R10119, EC 2.3.1.179). Catalysed by 3-oxoacyl-[acyl-carrier-protein] synthase II: fabF.
* 3-Ketopimeloyl-[acp] methyl ester => 3-Hydroxypimeloyl-[acp] methyl ester. 3-Ketopimeloyl-[acp] methyl ester + NADPH + H+ <=> 3-Hydroxypimeloyl-[acp] methyl ester + NADP+ (R10120, EC 1.1.1.100). Catalysed by 3-oxoacyl-[acyl-carrier protein] reductase: fabG.
